Organism: Brassica napus
Source: MapMan bin assignment (PLAZA 5.0)

Genes assigned to this bin (6):
A01p19660, A03p57960, A07p00020, C01p24730, C07p00160, C07p56080

MapMan bin: Cell wall organisation > cell wall proteins > expansin activities > beta-class expansin
Identifier: 21.4.2.3
Parent bin: Cell wall organisation > cell wall proteins > expansin activities
